Organism: Chenopodium quinoa
Source: MapMan bin assignment (MapMan store resource 546)

Subgroup 1 (14):
aur62003042-ra, aur62007851-ra, aur62010735-ra, aur62015029-ra, aur62017128-ra, aur62017484-ra, aur62017485-ra, aur62019743-ra, aur62020740-ra, aur62021118-ra, aur62031424-ra, aur62035682-ra, aur62040542-ra, aur62041482-ra

Subgroup 2 (7):
aur62008653-ra aur62030685-ra aur62033114-ra aur62034121-ra aur62041187-ra aur62041288-ra aur62042864-ra

Subgroup 3 (2):
aur62021095-ra, aur62031443-ra

Subgroup 4 (2):
aur62007466-ra, aur62039924-ra

MapMan bin: Protein homeostasis > protein quality control > Hsp90 chaperone system
Identifier: 19.1.6
Parent bin: Protein homeostasis > protein quality control
Child terms with annotated genes: Protein homeostasis > protein quality control > Hsp90 chaperone system > chaperone (Hsp90) (14); Protein homeostasis > protein quality control > Hsp90 chaperone system > Hsp90-co-chaperone (P23) (7); Protein homeostasis > protein quality control > Hsp90 chaperone system > Hsp90-co-chaperone (SGT1) (2); Protein homeostasis > protein quality control > Hsp90 chaperone system > Hsp90/Hsp70-co-chaperone (HOP) (2)
